Exchange and demand reactions in Thalassospira profundimaris WP0211
Subsystem of EMBL GEMs Thalassospira profundimaris WP0211, a genome-scale metabolic model of Thalassospira profundimaris WP0211. It holds 170 reactions.

Boundary reactions, extracellular space, both ways: D-Glucose; H2O; 2',3'-Cyclic AMP; 2',3'-Cyclic CMP; 2',3'-Cyclic GMP; 2',3'-Cyclic UMP; H+; 2-Phosphoglycolate; 3,4-Dihydroxy-trans-cinnamate; L-Leucine; 3'-AMP; 3'-cmp; 3'-GMP; 3-Methylbutanoic acid; 3-Oxoadipate; 3'-UMP; L-Alanine; Chloride; L-Arabinose; 4-Aminobutanoate; Acetoacetate; Acetaldehyde; Acetate; Choline; Phosphate; Ammonium; D-Alanine; L-Glutamine; Glycine; L-Serine; L-Threonine; L-Arginine; Cys-Gly; D Arabinose; Fe3+; L-Lysine; Ornithine; L-Aspartate; Arsenite; Arsenate; Potassium; L-Proline; Methanol; Butanesulfonate; Butyrate (n-C4:0); Benzoate; Calcium; Choline sulfate; Citrate; Magnesium; Mn2+; Co2+; Zinc; Succinate; Formate; Cold adapted KDO(2)-lipid (A); Oxalate; CO2; Core oligosaccharide lipid A; Cu2+; Cu+; Cyanate; O2; L-Glutamate; Dodecanoate (n-C12:0); 2-Dehydro-3-deoxy-D-gluconate; D-Lactate; Dimethyl sulfide; Dimethyl sulfoxide; D-Serine; 1-deoxy-D-xylulose; Phosphoethanolamine KDO(2)-lipid (A); D-Galacturonate; Hexadecanoate (n-C16:0); Hexadecenoate (n-C16:1); Octadecanoate (n-C18:0); Octadecenoate (n-C18:1); Tetradecanoate (n-C14:0); Ethanolamine; Ethanol; H2; Fe2+; Enterochelin; Fe-enterobactin; Ferulate; Folate; D-Fructose; Fumarate; Sn-Glycero-3-phosphocholine; Sn-Glycero-3-phospho-1-inositol; Glycerophosphoserine; Beta D-Galactose; D-Galactonate; Reduced glutathione; D-Gluconate; D-Glucuronate; Glycerol 3-phosphate; Glycine betaine; Glycerol 2-phosphate; Glycolate; Glycerol; Guanine; Hydrogen sulfide; 3-hydroxycinnamic acid; Hexanesulfonate; L-Histidine; 4-Hydroxyphenylacetate; Hypoxanthine; Taurine; Isobutyrate; L-Isoleucine; Myo-Inositol; KDO(2)-lipid IV(A); Lactose; L-Lactate; D-Malate; D-Mannose 1-phosphate; Two linked disacharide pentapeptide murein units (uncrosslinked, middle of chain); Two disacharide linked murein units, pentapeptide crosslinked tetrapeptide (A2pm->D-ala) (middle of chain); Three disacharide linked murein units (pentapeptide crosslinked tetrapeptide (A2pm->D-ala) tetrapeptide corsslinked tetrapeptide (A2pm->D-ala)) (middle of chain); Two disacharide linked murein units, tetrapeptide corsslinked tetrapeptide (A2pm->D-ala) (middle of chain); Three disacharide linked murein units (tetrapeptide crosslinked tetrapeptide (A2pm->D-ala) & tetrapeptide corsslinked tetrapeptide (A2pm->D-ala)) (middle of chain); Two linked disacharide pentapeptide and tetrapeptide murein units (uncrosslinked, middle of chain); Two linked disacharide tetrapeptide murein units (uncrosslinked, middle of chain); Two linked disacharide tetrapeptide and tripeptide murein units (uncrosslinked, middle of chain); Two linked disacharide pentapeptide and tripeptide murein units (uncrosslinked, middle of chain); Melibiose; L-Methionine; Molybdate; Undecaprenyl diphosphate; Methanesulfonate; NMN; Nitrite; N Ribosylnicotinamide C11H15N2O5; Nitrate; Nitric oxide; Undecaprenyl diphosphate galactose-rhamnose-mannose-abequose-acetyl; Phenylacetic acid; Propionate (n-C3:0); Phenylpropanoate; L-Prolinylglycine; Putrescine; Pyridoxine; Pyruvate; Sulfate; L-Valine; Ribitol; Spermidine; Urea; D-Ribose.
Boundary reactions, extracellular space, both ways: Salmochelin-S4-Fe-III; Salmochelin-S4; Shikimate; Sulfite; Sulfur; Trans 4 Hydroxycinnamate; D-tartrate; Toluene; Trehalose; Thiosulfate; Tetradecenoate (n-C14:1); Undecaprenyl phosphate; D-Xylose.
Boundary reactions, cytosol, leaves the system: 2-Octaprenyl-6-hydroxyphenol; P-Cresol; 5'-deoxyribose; Bis-molybdopterin guanine dinucleotide; Heme O; Lipoate (protein bound); Siroheme.